# Steroid degradation - Pyrobaculum sp. WP30
KEGG pathway pyw00984
Organism: Pyrobaculum sp. WP30 (Prokaryotes > Archaea > Thermoproteota > Pyrobaculum)
Genes are placed on KEGG's reference pathway by orthology. The organism may not use every step.
Class: Metabolism > Xenobiotics biodegradation and metabolism

[Reactions]
- 3-[(3aS,4S,5R,7aS)-5-Hydroxy-7a-methyl-1-oxooctahydro-1H-inden-4-yl]-3-oxopropanoyl-CoA => Acetyl-CoA + (3aS,4S,5R,7aS)-5-Hydroxy-7a-methyl-1-oxooctahydro-1H-indene-4-carboxyl-CoA. 3-[(3aS,4S,5R,7aS)-5-Hydroxy-7a-methyl-1-oxooctahydro-1H-inden-4-yl]-3-oxopropanoyl-CoA + CoA <=> (3aS,4S,5R,7aS)-5-Hydroxy-7a-methyl-1-oxooctahydro-1H-indene-4-carboxyl-CoA + Acetyl-CoA (R13479, EC 2.3.1.16). Catalysed by acetyl-CoA acyltransferase: PYWP30_01086.
- 9-Carboxy-6-methyl-3,7-dioxononanoyl-CoA => Acetyl-CoA + 7-Carboxy-4-methyl-5-oxoheptanoyl-CoA. 9-Carboxy-6-methyl-3,7-dioxononanoyl-CoA + CoA <=> 7-Carboxy-4-methyl-5-oxoheptanoyl-CoA + Acetyl-CoA (R13483, EC 2.3.1.16). Catalysed by acetyl-CoA acyltransferase: PYWP30_01086.
- 3,24-Dioxocholest-4-en-26-oyl-CoA => Propanoyl-CoA + 3-Oxochol-4-en-24-oyl-CoA. 3,24-Dioxocholest-4-en-26-oyl-CoA + CoA <=> 3-Oxochol-4-en-24-oyl-CoA + Propanoyl-CoA (R13467, EC 2.3.1.16). Catalysed by acetyl-CoA acyltransferase: PYWP30_01086.
- 3,22-Dioxochol-4-en-24-oyl-CoA => Acetyl-CoA + 3-Oxopregnene-20-carboxyl-CoA. 3,22-Dioxochol-4-en-24-oyl-CoA + CoA <=> 3-Oxopregnene-20-carboxyl-CoA + Acetyl-CoA (R13471, EC 2.3.1.16). Catalysed by acetyl-CoA acyltransferase: PYWP30_01086.
